AMP biosynthesis via de novo pathway in Magnetospirillum molischianum DSM 120

Class: Purine metabolism. Proteins placed by automatic annotation (unreviewed entries).

Sub-pathway: AMP from IMP
Step 1 of 2: adenylosuccinate synthase (EC 6.3.4.4). Genes: purA (PHAMO_10317, H8FNF4)
  IMP + L-aspartate + GTP = N(6)-(1,2-dicarboxyethyl)-AMP + GDP + phosphate + 2 H(+) [RHEA:15753]
Step 2 of 2: adenylosuccinate lyase (EC 4.3.2.2). Genes: purB (PHAMO_10002, H8FMI9)
  (2S)-2-[5-amino-1-(5-phospho-beta-D-ribosyl)imidazole-4-carboxamido]succinate = 5-amino-1-(5-phospho-beta-D-ribosyl)imidazole-4-carboxamide + fumarate [RHEA:23920]
  N(6)-(1,2-dicarboxyethyl)-AMP = fumarate + AMP [RHEA:16853]
